Pathway: RNA polymerase - Aquaspirillum sp. LM1
KEGG pathway aql03020
Organism: Aquaspirillum sp. LM1 (Prokaryotes > Bacteria > Betaproteobacteria > Aquaspirillum)
Genes are placed on KEGG's reference pathway by orthology. The organism may not use every step.
Only part of this genome's gene assignments is listed here.
Class: Genetic Information Processing > Transcription

[Genes]
- BXU06_01130: DNA-directed RNA polymerase subunit alpha [K03040; EC 2.7.7.6]
- BXU06_00965: DNA-directed RNA polymerase subunit beta [K03043; EC 2.7.7.6]
- BXU06_00970: DNA-directed RNA polymerase subunit beta' [K03046; EC 2.7.7.6]
- BXU06_02030: DNA-directed RNA polymerase subunit omega [K03060; EC 2.7.7.6]
